# Carbon fixation pathways in prokaryotes - Streptococcus gallolyticus UCN34
KEGG pathway sga00720
Organism: Streptococcus gallolyticus UCN34 (Prokaryotes > Bacteria > Bacilli > Streptococcus)
Derived from the reference map by orthology, which does not show that the pathway is active here.
Class: Metabolism > Energy metabolism

[Phosphate acetyltransferase-acetate kinase pathway, acetyl-CoA => acetate (module M00579, complete in this genome)]
1) Acetyl-CoA <=> Acetyl phosphate. Acetyl-CoA + Orthophosphate <=> CoA + Acetyl phosphate (R00230, EC 2.3.1.8). Catalysed by phosphate acetyltransferase: pta (GALLO_1018).
2) Acetyl phosphate <=> Acetate. ATP + Acetate <=> ADP + Acetyl phosphate (R00315, EC 2.7.2.1). Catalysed by acetate kinase: ack (GALLO_0095).

[Further reactions]
  Acetyl-CoA => Malonyl-CoA. ATP + Acetyl-CoA + HCO3- <=> ADP + Orthophosphate + Malonyl-CoA (R00742, EC 6.4.1.2). Catalysed by acetyl-CoA carboxylase, biotin carboxylase subunit: accC (GALLO_0343); acetyl-CoA carboxylase carboxyl transferase subunit alpha: accA (GALLO_0345); acetyl-CoA carboxylase carboxyl transferase subunit beta: accD (GALLO_0344); acetyl-CoA carboxylase biotin carboxyl carrier protein: accB (GALLO_0341).
  Phosphoenolpyruvate => Oxaloacetate. Orthophosphate + Oxaloacetate <=> H2O + Phosphoenolpyruvate + CO2 (R00345, EC 4.1.1.31). Catalysed by phosphoenolpyruvate carboxylase: GALLO_1515.
  2-Oxoglutarate => Isocitrate. Isocitrate + NADP+ <=> 2-Oxoglutarate + CO2 + NADPH + H+ (R00267, EC 1.1.1.42). Catalysed by isocitrate dehydrogenase: icd (GALLO_0709).
  Isocitrate => cis-Aconitate. Isocitrate <=> cis-Aconitate + H2O (R01900, EC 4.2.1.3). Catalysed by aconitate hydratase: citB (GALLO_0707).
  cis-Aconitate => Citrate. Citrate <=> cis-Aconitate + H2O (R01325, EC 4.2.1.3). Catalysed by aconitate hydratase: citB.
  Formate + Tetrahydrofolate => 10-Formyltetrahydrofolate. Tetrahydrofolate + Formate + ATP <=> ADP + Orthophosphate + 10-Formyltetrahydrofolate (R00943, EC 6.3.4.3). Catalysed by formate--tetrahydrofolate ligase: GALLO_1115.
  10-Formyltetrahydrofolate => 5,10-Methenyltetrahydrofolate. 5,10-Methenyltetrahydrofolate + H2O <=> 10-Formyltetrahydrofolate + H+ (R01655, EC 3.5.4.9). Catalysed by methylenetetrahydrofolate dehydrogenase (NADP+) / methenyltetrahydrofolate cyclohydrolase: folD (GALLO_0622).
  5,10-Methenyltetrahydrofolate => 5,10-Methylenetetrahydrofolate. 5,10-Methylenetetrahydrofolate + NADP+ <=> 5,10-Methenyltetrahydrofolate + NADPH (R01220, EC 1.5.1.5). Catalysed by methylenetetrahydrofolate dehydrogenase (NADP+) / methenyltetrahydrofolate cyclohydrolase: folD.

[Modules complete in this genome]
  Phosphate acetyltransferase-acetate kinase pathway, acetyl-CoA => acetate (M00579)
